S-adenosylmethioninamine biosynthesis in Cedecea neteri

Class: Amine and polyamine biosynthesis. Proteins placed by automatic annotation (unreviewed entries).

Sub-pathway: S-adenosylmethioninamine from S-adenosyl-L-methionine
Step 1 of 1: adenosylmethionine decarboxylase (EC 4.1.1.50). Genes: speD (JT31_08645, A0A089RDQ2)
  S-adenosyl-L-methionine + H(+) = S-adenosyl 3-(methylsulfanyl)propylamine + CO2 [RHEA:15981]
